Russula emetica 2018DUKE113 v1.0 (Ruseme113_1)

Carbohydrate-active enzymes of this genome, by CAZy family (JGI protein ids).
Taxonomy ID: 152958
Lineage: cellular organisms; Eukaryota; Opisthokonta; Fungi; Dikarya; Basidiomycota; Agaricomycotina; Agaricomycetes; Agaricomycetes incertae sedis; Russulales; Russulaceae; Russula
PMID: 42026082
Glycoside Hydrolases (GH) in 100 proteins; GlycosylTransferases (GT) in 65 proteins; Polysaccharide Lyases (PL) in 6 proteins; Carbohydrate Esterases (CE) in 24 proteins; Auxiliary Activitys (AA) in 36 proteins; Carbohydrate-Binding Modules (CBM) in 20 proteins

GH2 (1): 2363800
GH3 (6): 944047; 2590785; 2596599; 2328529; 2386005; 1386018
GH3+GH3 (2): 2284727; 2595322
GH5 (10): 107691; 2387199; 2574691; 2279721; 2597294; 2426317; 2594634; 829748; 1178979; 2272316
GH5+GH5 (1): 2266076
GH9 (1): 2386179
GH13 (3): 2286248; 1491356; 2677933
GH13+CBM20 (2): 2597096; 675919
GH13+GH133 (1): 2611795
GH13+GT5 (1): 2657320
GH15 (7): 2335454; 2532803; 2407296; 2581313; 2397754; 2589451; 2581316
GH15+CBM20 (1): 2434229
GH16 (15): 2267320; 2287262; 2373529; 2427206; 2281763; 2367033; 2401571; 2604404; 2598912; 2403087; 2274993; 2726077; 2279485; 2406651; 2399700
GH17 (3): 574787; 2571355; 2293876
GH18 (4): 2370000; 1200921; 2600099; 2268091
GH18+CBM5 (2): 2631222; 2677283
GH20 (1): 2712767
GH23 (1): 1164581
GH27 (1): 2601617
GH31 (4): 2486865; 2267247; 2424756; 2526282
GH35 (2): 2545264; 2263912
GH37 (2): 2560492; 2712976
GH38 (2): 2614390; 2614940
GH45 (4): 1973089; 2376720; 1973196; 1157424
GH47 (3): 2493158; 2267613; 132745
GH63 (1): 2423535
GH71 (1): 2598341
GH72+CBM43 (1): 2595974
GH79 (3): 2561760; 2735586; 2393867
GH85 (1): 2449727
GH128 (1): 2582589
GH152 (5): 2489199; 202591; 2594640; 2436273; 2592385
GH195 (1): 713573
GHnc (4): 1673843; 2302853; 2501586; 2678690
GT1 (5): 668145; 2589214; 2270141; 2512910; 2599994
GT2 (12): 2406200; 2388588; 1159447; 2258835; 2427172; 2419982; 2266219; 2331666; 2721527; 2462148; 2370015; 2398997
GT3 (1): 2606419
GT4 (4): 2383123; 57552; 19603; 2546799
GT8 (5): 2273383; 2268248; 2359912; 2597123; 2259457
GT15 (3): 2350309; 2370241; 2602943
GT20 (3): 2451793; 2561806; 1141351
GT21 (2): 2362915; 2653987
GT22 (4): 2583842; 2268955; 2291193; 2443198
GT24 (1): 2276476
GT31 (1): 2370768
GT32 (1): 2729569
GT33 (1): 2406970
GT35 (1): 2605897
GT39 (4): 417838; 703049; 2737266; 2266718
GT48 (2): 2272272; 709758
GT49 (1): 2284295
GT50 (1): 2272098
GT57 (3): 1861411; 2278729; 2661952
GT58 (1): 2680131
GT59 (1): 2461730
GT66 (1): 2574011
GT69 (1): 2595802
GT76 (1): 2277484
GT90 (1): 2259053
GTnc (3): 2287361; 2260097; 749192
PL8 (1): 2408425
PL14 (3): 2255673; 2424452; 2424601
PL35 (1): 2596124
PL38 (1): 30031
CE4 (22): 1546982; 2266361; 2366904; 2366887; 2388510; 2388523; 2388508; 678182; 2582204; 676414; 2728781; 2520431; 2366890; 2388980; 2373085; 2388515; 678387; 677016; 2388527; 2388518; 2728777; 2730501
CE9 (1): 84033
CEnc (1): 2288011
AA1 (12): 2390077; 2469354; 261197; 904472; 2269243; 2694424; 2663100; 2379174; 2368788; 2601329; 2604392; 2275772
AA1+AA1 (1): 2368096
AA2 (3): 2426800; 1518034; 2382417
AA3 (6): 2265548; 2363642; 2690134; 2498144; 2704422; 1589052
AA5 (7): 604604; 2269808; 2508435; 1792156; 604518; 2575100; 2272656
AA6 (1): 2275771
AA9 (4): 2526373; 2372585; 2377363; 2486773
AA14 (2): 2254233; 2279740
CBM12 (2): 2697002; 1514221
CBM21 (5): 2554200; 2624445; 57516; 55068; 54801
CBM48 (1): 2500738
CBM48+GH13 (1): 1554522
CBM50 (3): 1845100; 2596109; 2365341
CBM50+CBM50 (1): 2280157
CBMnc (1): 1498945